Carbohydrate-active enzymes of one genome, by CAZy family (locus or protein name [GenBank protein]).
Glycoside Hydrolases (GH) in 66 proteins; GlycosylTransferases (GT) in 42 proteins; Polysaccharide Lyases (PL) in 1 proteins; Carbohydrate Esterases (CE) in 5 proteins; Carbohydrate-Binding Modules (CBM) in 13 proteins

GH1
  HJX44_11895 [QJO72417.1]
  HJX44_17895 [QJO73515.1]
  HJX44_05595 [QJO71277.1]
  HJX44_04220 (BglA) [QJO71019.1]
  HJX44_05680 [QJO71294.1]
  HJX44_06755 [QJO71492.1]
  HJX44_04680 [QJO71101.1]
  HJX44_08295 (AscB) [QJO71771.1]
GH2
  HJX44_13750 [QJO72759.1]
GH3
  HJX44_16610 (NagZ) [QJO73277.1]
  HJX44_08330 (BglX) [QJO71778.1]
GH4
  HJX44_15840 [QJO73139.1]
  HJX44_15015 [QJO72996.1]
  HJX44_23830 [QJO74599.1]
  HJX44_24580 [QJO74734.1]
  HJX44_13315 [QJO72680.1]
  HJX44_00510 [QJO70319.1]
  HJX44_00105 [QJO70249.1]
GH5+CBM35
  HJX44_05590 [QJO71276.1]
GH8
  HJX44_01215 (BcsZ) [QJO70450.1]
  HJX44_01175 [QJO70443.1]
GH13
  HJX44_23820 (TreC) [QJO74597.1]
  HJX44_12555 [QJO72542.1]
  HJX44_00935 [QJO70398.1]
  HJX44_09390 (AmyA) [QJO71971.1]
GH18
  HJX44_16010 [QJO73173.1]
GH23
  HJX44_21225 [QJO74131.1]
  HJX44_24895 [QJO74794.1]
  HJX44_22765 (SltY) [QJO74410.1]
  HJX44_03870 (MltC) [QJO70952.1]
  HJX44_06465 (MltF) [QJO71435.1]
  HJX44_10010 (EmtA) [QJO72083.1]
GH23+CBM50+CBM50
  HJX44_21515 (MltD) [QJO74183.1]
GH24
  HJX44_09170 [QJO71929.1]
GH31
  HJX44_17870 [QJO73510.1]
  HJX44_00500 (YicI) [QJO70317.1]
GH32
  HJX44_19705 [QJO73838.1]
  HJX44_04620 [QJO75153.1]
GH36
  HJX44_26130 [QJO75012.1]
GH37
  HJX44_10020 [QJO72085.1]
  HJX44_01280 (TreF) [QJO70461.1]
GH39
  HJX44_08670 [QJO71843.1]
GH42
  HJX44_20155 [QJO73925.1]
GH43
  HJX44_22100 [QJO74283.1]
GH43+CBM91
  HJX44_23500 [QJO74539.1]
  HJX44_03775 [QJO70935.1]
GH53
  HJX44_20160 [QJO73926.1]
GH77
  HJX44_01700 (MalQ) [QJO70543.1]
GH78
  HJX44_12285 [QJO72493.1]
GH102
  HJX44_05040 (MltA) [QJO71170.1]
GH103
  HJX44_05770 (MltB) [QJO71312.1]
GH104
  HJX44_03380 [QJO70861.1]
GH105
  HJX44_09555 [QJO71997.1]
GH108
  HJX44_15365 [QJO73056.1]
GH186
  HJX44_16825 (MdoG) [QJO73315.1]
  HJX44_11985 [QJO72435.1]
GHnc
  HJX44_28495 [QJO75662.1]
  HJX44_15070 [QJO73007.1]
  HJX44_27565 [QJO75495.1]
  HJX44_00940 [QJO70399.1]
  HJX44_16655 (YceG) [QJO73285.1]
GT2
  HJX44_01205 (BcsA) [QJO75124.1]
  HJX44_16820 (MdoH) [QJO73314.1]
  HJX44_24515 (PgaC) [QJO74721.1]
  HJX44_00805 [QJO70375.1]
  HJX44_00730 [QJO70360.1]
  HJX44_00740 [QJO70362.1]
  HJX44_08655 [QJO71840.1]
  HJX44_08770 [QJO71861.1]
  HJX44_01155 (BcsA) [QJO70439.1]
  HJX44_01395 (ArnC) [QJO70484.1]
  HJX44_08780 [QJO71863.1]
GT4
  HJX44_08675 [QJO71844.1]
  HJX44_08775 [QJO71862.1]
  HJX44_00745 [QJO70363.1]
  HJX44_00750 [QJO70364.1]
  HJX44_08665 [QJO71842.1]
GT5
  HJX44_01650 (GlgA) [QJO70533.1]
GT9
  HJX44_16190 [QJO75272.1]
  HJX44_00755 (RfaQ) [QJO70365.1]
  HJX44_00785 (RfaF) [QJO70371.1]
  HJX44_00780 (RfaC) [QJO70370.1]
GT19
  HJX44_21670 (LpxB) [QJO74206.1]
GT20
  HJX44_09540 (OtsA) [QJO71994.1]
GT26
  HJX44_25665 (RffM) [QJO74927.1]
GT28
  HJX44_22200 (MurG) [QJO74302.1]
GT30
  HJX44_00735 (WaaA) [QJO70361.1]
GT35
  HJX44_01655 (GlgP) [QJO70534.1]
  HJX44_01695 (MalP) [QJO70542.1]
GT51
  HJX44_21825 (MrcB) [QJO74237.1]
  HJX44_06630 (PbpC) [QJO71467.1]
  HJX44_01795 (MrcA) [QJO70562.1]
  HJX44_02580 (MtgA) [QJO70713.1]
GT56
  HJX44_25675 [QJO74929.1]
GT73
  HJX44_00775 [QJO70369.1]
GT83
  HJX44_01410 (ArnT) [QJO70487.1]
GT111+GT8
  HJX44_08760 [QJO71859.1]
GT119
  HJX44_22205 (FtsW) [QJO74303.1]
  HJX44_18845 (MrdB) [QJO73675.1]
GT120
  HJX44_25670 (WzyE) [QJO74928.1]
GT121
  HJX44_00770 [QJO70368.1]
GTnc
  HJX44_08660 [QJO71841.1]
PL22
  HJX44_04585 [QJO71084.1]
CE4
  HJX44_12815 (PuuE) [QJO72589.1]
CE4+GH153
  HJX44_24510 (PgaB) [QJO74720.1]
CE8
  HJX44_18205 [QJO73576.1]
CE9
  HJX44_18685 (NagA) [QJO73653.1]
CE11
  HJX44_22170 (LpxC) [QJO74296.1]
CBM34+GH13
  HJX44_20610 (MalZ) [QJO74014.1]
CBM41+CBM48+GH13
  HJX44_21840 (PulA) [QJO74239.1]
CBM48+GH13
  HJX44_01640 (GlgX) [QJO70531.1]
  HJX44_01635 (GlgB) [QJO70530.1]
CBM50
  HJX44_13105 (LysM) [QJO72642.1]
  HJX44_05415 (NlpD) [QJO71241.1]
  HJX44_04295 [QJO71032.1]
  HJX44_09645 (MepM) [QJO72015.1]

The entry described above is Klebsiella pneumoniae E16KP0218.